Multi-process regulation > TOR (Target Of Rapamycin) signalling > TOR kinase substrates > TOR-dependent ribosomal protein S6 kinase (S6K)
Cucumis sativus L., MapMan bin assignment (PLAZA 5.0)

Identifier: 27.10.2.1
Parent bin: Multi-process regulation > TOR (Target Of Rapamycin) signalling > TOR kinase substrates

Genes assigned to this bin (1):
- CsaV3_1G001920
